Organism: Zea mays HP301
Source: MaizeGDB_E2P2_HP301 E2P2 pathway table (computationally predicted pathway/genome database)

Reaction steps:
1. L-glutamine + H2O => L-glutamate + ammonia + H+ (EC 3.5.1.38, 3.5.1.2)
   no enzyme is linked to this step in the database
2. L-glutamate + ATP => γ-L-glutamyl 5-phosphate + ADP (EC 2.7.2.11)
   enzyme: glutamate 5-kinase, encoded by Zm00027ab186630, Zm00027ab294690, Zm00027ab352190, Zm00027ab372470
3. γ-L-glutamyl 5-phosphate + NADPH + H+ => L-glutamate 5-semialdehyde + phosphate + NADP+ (EC 1.2.1.41)
   enzyme: glutamate-5-semialdehyde dehydrogenase, encoded by Zm00027ab186630, Zm00027ab294690, Zm00027ab352190, Zm00027ab372470
4. an electron-transfer quinone + L-proline [in] => an electron-transfer quinol + H+ [in] + (S)-1-pyrroline-5-carboxylate [in] (EC 1.5.5.2; location: inner membrane (sensu Gram-negative Bacteria))
   enzyme: proline dehydrogenase, encoded by Zm00027ab022850, Zm00027ab085760, Zm00027ab188160, Zm00027ab333030, Zm00027ab396980, Zm00027ab414680
5. H+ + H2O + (S)-1-pyrroline-5-carboxylate <=> L-glutamate 5-semialdehyde (spontaneous)
6. L-glutamate + L-glutamate 5-semialdehyde => L-ornithine + 2-oxoglutarate (EC 2.6.1.13)
   enzyme: ornithine aminotransferase, encoded by Zm00027ab050790
   follows step 3
7. H2O + L-arginine => urea + L-ornithine (EC 3.5.3.1)
   enzyme: arginase, encoded by Zm00027ab425410
8. L-ornithine + carbamoyl phosphate <=> H+ + L-citrulline + phosphate (EC 2.1.3.3)
   enzyme: ornithine carbamoyltransferase, encoded by Zm00027ab127440, Zm00027ab163850, Zm00027ab191210, Zm00027ab256590, Zm00027ab286280, Zm00027ab408650, Zm00027ab411390
   follows step 6

Genes (19): Zm00027ab186630, Zm00027ab294690, Zm00027ab352190, Zm00027ab372470, Zm00027ab022850, Zm00027ab085760, Zm00027ab188160, Zm00027ab333030, Zm00027ab396980, Zm00027ab414680, Zm00027ab050790, Zm00027ab425410, Zm00027ab127440, Zm00027ab163850, Zm00027ab191210, Zm00027ab256590, Zm00027ab286280, Zm00027ab408650, Zm00027ab411390

This is the pathway L-citrulline biosynthesis

Identifier: CITRULBIO-PWY
Pathway class: L-citrulline Biosynthesis
Linked pathways: L-proline -> L-proline biosynthesis I; L-glutamine -> L-glutamine biosynthesis I
Evidence in the reference record: computational

Summary (from the reference record of this pathway):
General Information: L-citrulline is a non-standard amino acid that is not normally incorporated into proteins during protein synthesis. The name citrulline was coined in 1930 from Citrullus lanatus var lanatus, the Latin name of the watermelon, from which it was first isolated. Citrulline might be an import metabolite involved in the shuttling of nitrogen between the mitochondrion and chloroplast. The existence of an ornithine-citrulline shuttle has been speculated. This shuttle would allow the safe transport of the toxic metabolite ammonia in the form of amino acids. The ornithine-citrulline shuttle also provides a means for the transport of carbon dioxide from mitochondria to plastids [PMID 16143558]. L-ornithine is an important precursor in the biosynthesis of polyamines. Note on the pathway's relevance in Arabidopsis: To the best of our knowledge, the pathway presented here has not been confirmed although all the steps of which it is composed have enzymes associated to them (experimentally demonstrated or not). For this reason, we have kept this pathway in the database until further evidence proves or disprove its existence. In plants, the conversion of L-glutamate to L-glutamate-5-semialdehyde is catalyzed by a bifunctional enzyme, δ1-pyrroline-5-carboxylate synthetase, that has both γ-glutamyl kinase and γ-glutamyl phosphate reductase activities [PMID 9223347].
